Organism: Muribaculum intestinale. Proteins placed by automatic annotation (unreviewed entries).

Sub-pathway: L-threonine from L-aspartate
Step 1 of 5: aspartate kinase (EC 2.7.2.4). Genes: A4V02_05205 (A0A1B1S8Q3)
  L-aspartate + ATP = 4-phospho-L-aspartate + ADP [RHEA:23776]
Step 1 of 5: aspartate kinase (EC 2.7.2.4); homoserine dehydrogenase (EC 1.1.1.3). Genes: A4V02_01750 (A0A1B1S707)
  L-aspartate + ATP = 4-phospho-L-aspartate + ADP [RHEA:23776]
  L-homoserine + NAD(+) = L-aspartate 4-semialdehyde + NADH + H(+) [RHEA:15757]
  L-homoserine + NADP(+) = L-aspartate 4-semialdehyde + NADPH + H(+) [RHEA:15761]
Step 2 of 5: aspartate-semialdehyde dehydrogenase (EC 1.2.1.11). Genes: asd (A4V02_12990, A0A1B1SCN0)
  L-aspartate 4-semialdehyde + phosphate + NADP(+) = 4-phospho-L-aspartate + NADPH + H(+) [RHEA:24284]
Step 5 of 5: threonine synthase (EC 4.2.3.1). Genes: A4V02_01740 (A0A1B1S702)
  O-phospho-L-homoserine + H2O = L-threonine + phosphate [RHEA:10840]

Pathway: L-threonine biosynthesis (amino-acid biosynthesis) in Muribaculum intestinale.
